PXDN: predicted functional interactions
Reactome functional interaction network. Organism: Homo sapiens.

- PXDN has a predicted functional interaction (classifier score) with CLEC4A (0.92).